Organism: Canis lupus familiaris

Receptors in cell-cell communication lists:
1. BOC: listed by ConnectomeDB2025; inferred from the human pair; PMID 16647304, 17086203
2. CDON: listed by ConnectomeDB2025; inferred from the human pair; PMID 16647304, 17086203, 20519495
3. GAS1: listed by ConnectomeDB2025; inferred from the human pair; PMID 25535338
4. GPC1: listed by ConnectomeDB2025; inferred from the human pair; PMID 23931997
5. GPC5: listed by ConnectomeDB2025; inferred from the human pair; PMID 21339334
6. GPC6: listed by ConnectomeDB2025; inferred from the human pair; PMID 28696225
7. HHIP: listed by ConnectomeDB2025; inferred from the human pair; PMID 10050855
8. LRP2: listed by ConnectomeDB2025; inferred from the human pair; PMID 22340494
9. PTCH1: listed by ConnectomeDB2025; inferred from the human pair; PMID 10050855, 9811851
10. PTCH2: listed by ConnectomeDB2025; inferred from the human pair; PMID 9811851

Ligand: SHH